Chorismate biosynthesis in Merismopedia glauca CCAP 1448/3

Class: Metabolic intermediate biosynthesis. Proteins placed by automatic annotation (unreviewed entries).

Sub-pathway: chorismate from D-erythrose 4-phosphate and phosphoenolpyruvate
Step 2 of 7: 3-dehydroquinate synthase (EC 4.2.3.4). Genes: aroB (C7B64_00340, A0A2T1CAI3)
  7-phospho-2-dehydro-3-deoxy-D-arabino-heptonate = 3-dehydroquinate + phosphate [RHEA:21968]
Step 3 of 7: 3-dehydroquinate dehydratase (EC 4.2.1.10). Genes: aroQ (C7B64_15865, A0A2T1C0U9)
  3-dehydroquinate = 3-dehydroshikimate + H2O [RHEA:21096]
Step 4 of 7: shikimate dehydrogenase (NADP(+)) (EC 1.1.1.25). Genes: aroE (C7B64_21700, A0A2T1BXP7)
  shikimate + NADP(+) = 3-dehydroshikimate + NADPH + H(+) [RHEA:17737]
Step 5 of 7: shikimate kinase (EC 2.7.1.71). Genes: aroK (C7B64_10945, A0A2T1C3Q6)
  shikimate + ATP = 3-phosphoshikimate + ADP + H(+) [RHEA:13121]
Step 6 of 7: 3-phosphoshikimate 1-carboxyvinyltransferase (EC 2.5.1.19). Genes: aroA (C7B64_01225, A0A2T1C9R0)
  3-phosphoshikimate + phosphoenolpyruvate = 5-O-(1-carboxyvinyl)-3-phosphoshikimate + phosphate [RHEA:21256]
Step 7 of 7: chorismate synthase (EC 4.2.3.5). Genes: aroC (C7B64_20595, A0A2T1BYK5)
  5-O-(1-carboxyvinyl)-3-phosphoshikimate = chorismate + phosphate [RHEA:21020]
